Solute transport > carrier-mediated transport > APC superfamily > aromatic amino acid transporter (HAAAP)
Marchantia polymorpha, MapMan bin assignment (PLAZA 5.0)

Identifier: 24.2.3.8
Parent bin: Solute transport > carrier-mediated transport > APC superfamily

Genes assigned to this bin (2):
- Mapoly0007s0093
- Mapoly0013s0120
